# Vesicle trafficking > post-Golgi trafficking > clathrin coated vesicle (CCV) machinery > TPLATE cargo co-adaptor complex > component TML

Organism: Malus domestica
Source: MapMan bin assignment (PLAZA 5.0)

Genes assigned to this bin (2):
- MD13G1254800
- MD13G1254300

Identifier: 22.3.1.7.2
Parent bin: Vesicle trafficking > post-Golgi trafficking > clathrin coated vesicle (CCV) machinery > TPLATE cargo co-adaptor complex
